Pathway: Glycerophospholipid metabolism - Thiorhodovibrio litoralis
KEGG pathway tlr00564
Organism: Thiorhodovibrio litoralis (Prokaryotes > Bacteria > other Gammaproteobacteria > Thiorhodovibrio)
The steps and any description are KEGG's general ones. This genome's genes are matched to them by orthology.
Class: Metabolism > Lipid metabolism

## Phosphatidylethanolamine (PE) biosynthesis, PA => PS => PE (module M00093, complete in this genome)
1. Phosphatidate => CDP-diacylglycerol. CTP + Phosphatidate <=> Diphosphate + CDP-diacylglycerol (R01799, EC 2.7.7.41). Catalysed by phosphatidate cytidylyltransferase: cdsA (Thiosp_00654).
2. CDP-diacylglycerol => Phosphatidylserine. CDP-diacylglycerol + L-Serine <=> CMP + Phosphatidylserine (R01800, EC 2.7.8.8). Catalysed by CDP-diacylglycerol---serine O-phosphatidyltransferase: Thiosp_03939.
3. Phosphatidylserine => Phosphatidylethanolamine. Phosphatidylserine <=> Phosphatidylethanolamine + CO2 (R02055, EC 4.1.1.65). Catalysed by phosphatidylserine decarboxylase: psd (Thiosp_02367).

## Further reactions
Phosphatidylcholine => Phosphatidate. Phosphatidylcholine + H2O <=> Phosphatidate + Choline (R01310, EC 3.1.4.4). Catalysed by phospholipase D1/2: ydjZ (Thiosp_02495).
1,2-Diacyl-sn-glycerol => Phosphatidate. ATP + 1,2-Diacyl-sn-glycerol <=> ADP + Phosphatidate (R02240, EC 2.7.1.107). Catalysed by diacylglycerol kinase (ATP): dgkA (Thiosp_02805).
1,2-Diacyl-sn-glycerol => Diacylglycerylhomoserine. 1,2-Diacyl-sn-glycerol + S-Adenosyl-L-methionine <=> Diacylglycerylhomoserine + 5'-Methylthioadenosine (R09072). Catalysed by S-adenosylmethionine-diacylglycerol 3-amino-3-carboxypropyl transferase: Thiosp_04165.
Diacylglycerylhomoserine => Diacylglyceryl-N,N,N-trimethylhomoserine. Diacylglycerylhomoserine + 3 S-Adenosyl-L-methionine <=> Diacylglyceryl-N,N,N-trimethylhomoserine + 3 S-Adenosyl-L-homocysteine (R09073). Catalysed by S-adenosylmethionine-diacylgycerolhomoserine-N-methlytransferase: tam_2 (Thiosp_04164).
sn-Glycero-3-phosphocholine => sn-Glycerol 3-phosphate + Choline. sn-Glycero-3-phosphocholine + H2O <=> Choline + sn-Glycerol 3-phosphate (R01030, EC 3.1.4.46). Catalysed by glycerophosphoryl diester phosphodiesterase: glpQ1 (Thiosp_03814).
sn-Glycerol 3-phosphate <=> Glycerone phosphate. sn-Glycerol 3-phosphate + NAD+ <=> Glycerone phosphate + NADH + H+ (R00842, EC 1.1.1.94). Catalysed by glycerol-3-phosphate dehydrogenase (NAD(P)+): gpsA (Thiosp_00287).
1-Acyl-sn-glycerol 3-phosphate => Phosphatidate. Phosphatidate + CoA <=> 1-Acyl-sn-glycerol 3-phosphate + Acyl-CoA (R02241, EC 2.3.1.51). Catalysed by 1-acyl-sn-glycerol-3-phosphate acyltransferase: Thiosp_00301.
sn-Glycerol 3-phosphate <=> Glycerone phosphate. sn-Glycerol 3-phosphate + NADP+ <=> Glycerone phosphate + NADPH + H+ (R00844, EC 1.1.1.94). Catalysed by glycerol-3-phosphate dehydrogenase (NAD(P)+): gpsA.
sn-Glycerol 3-phosphate <=> Glycerone phosphate. sn-Glycerol 3-phosphate + FAD <=> Glycerone phosphate + FADH2 (R00848, EC 1.1.5.3). Catalysed by glycerol-3-phosphate dehydrogenase: glpD (Thiosp_02965).
sn-Glycerol 3-phosphate => 1-Acyl-sn-glycerol 3-phosphate. Acyl phosphate + sn-Glycerol 3-phosphate <=> 1-Acyl-sn-glycerol 3-phosphate + Orthophosphate (R12241, EC 2.3.1.275). Catalysed by acyl phosphate:glycerol-3-phosphate acyltransferase: plsY (Thiosp_02545).
Phosphatidylethanolamine => Phosphatidate. Phosphatidylethanolamine + H2O <=> Ethanolamine + Phosphatidate (R02051, EC 3.1.4.4). Catalysed by phospholipase D1/2: ydjZ.
sn-Glycero-3-phosphoethanolamine => Ethanolamine + sn-Glycerol 3-phosphate. sn-Glycero-3-phosphoethanolamine + H2O <=> Ethanolamine + sn-Glycerol 3-phosphate (R01470, EC 3.1.4.46). Catalysed by glycerophosphoryl diester phosphodiesterase: glpQ1.
2-Acyl-sn-glycero-3-phosphoethanolamine => Phosphatidylethanolamine. Acyl-[acyl-carrier protein] + 2-Acyl-sn-glycero-3-phosphoethanolamine <=> Acyl-carrier protein + Phosphatidylethanolamine (R04864, EC 2.3.1.40). Catalysed by acyl-[acyl-carrier-protein]-phospholipid O-acyltransferase / long-chain-fatty-acid--[acyl-carrier-protein] ligase: aas (Thiosp_02972).
CDP-diacylglycerol => Phosphatidylglycerophosphate. CDP-diacylglycerol + sn-Glycerol 3-phosphate <=> CMP + Phosphatidylglycerophosphate (R01801, EC 2.7.8.5). Catalysed by CDP-diacylglycerol---glycerol-3-phosphate 3-phosphatidyltransferase: pgsA (Thiosp_02502).
Phosphatidylglycerophosphate => Phosphatidylglycerol. Phosphatidylglycerophosphate + H2O <=> Phosphatidylglycerol + Orthophosphate (R02029, EC 3.1.3.27). Catalysed by phosphatidylglycerophosphatase C: Thiosp_00083.
Phosphatidylglycerol => Cardiolipin. 2 Phosphatidylglycerol <=> Cardiolipin + Glycerol (R07390, EC 2.7.8.-). Catalysed by cardiolipin synthase A/B: cls (Thiosp_00034), clsA (Thiosp_00515), ywiE (Thiosp_03127).

## Modules complete in this genome
Phosphatidylethanolamine (PE) biosynthesis, PA => PS => PE (M00093)
